Pathway: C5-Branched dibasic acid metabolism - Chlorobaculum tepidum
KEGG pathway cte00660
Organism: Chlorobaculum tepidum (Prokaryotes > Bacteria > Chlorobiota > Chlorobaculum)
The steps and any description are KEGG's general ones. This genome's genes are matched to them by orthology.
Class: Metabolism > Carbohydrate metabolism

## Isoleucine biosynthesis, pyruvate => 2-oxobutanoate (module M00535, partly present)
1. Pyruvate => (R)-2-Methylmalate. Reaction R07399. No gene is listed for this step.
2. (R)-2-Methylmalate <=> 2-Methylmaleate. (R)-2-Methylmalate <=> 2-Methylmaleate + H2O (R03896, EC 4.2.1.35). Catalysed by 3-isopropylmalate/(R)-2-methylmalate dehydratase large subunit: CT0614; 3-isopropylmalate/(R)-2-methylmalate dehydratase small subunit: CT0613.
3. 2-Methylmaleate <=> D-erythro-3-Methylmalate. 2-Methylmaleate + H2O <=> D-erythro-3-Methylmalate (R03898, EC 4.2.1.35). Catalysed by 3-isopropylmalate/(R)-2-methylmalate dehydratase large subunit: CT0614; 3-isopropylmalate/(R)-2-methylmalate dehydratase small subunit: CT0613.
4. D-erythro-3-Methylmalate <=> 2-Oxobutanoate. 2-Oxobutanoate + CO2 + NADH + H+ <=> D-erythro-3-Methylmalate + NAD+ (R00994, EC 1.1.1.85). Catalysed by 3-isopropylmalate dehydrogenase: leuB (CT0615).

## Further reactions
  Pyruvate => (S)-2-Acetolactate. (S)-2-Acetolactate + CO2 <=> 2 Pyruvate (R00226, EC 2.2.1.6). Catalysed by acetolactate synthase I/II/III large subunit: ilvB (CT0618); acetolactate synthase I/III small subunit: ilvH (CT0617).
  Itaconate <=> Itaconyl-CoA. ATP + Itaconate + CoA <=> ADP + Orthophosphate + Itaconyl-CoA (R02404, EC 6.2.1.5). Catalysed by succinyl-CoA synthetase alpha subunit: sucD (CT0269); succinyl-CoA synthetase beta subunit: sucC (CT0380).
